One subsystem of EMBL GEMs Carnobacterium divergens DSM 20623 66, a genome-scale metabolic model of Carnobacterium divergens DSM 20623 66: 9 reactions and 7 genes.
The model file names no subsystems; reactions are grouped by the subsystem or pathway that their identifiers have in BiGG, VMH, KEGG or MetaCyc, so a group may be only a fragment of its pathway.

1. Calcium transport via ABC system, EC 3.6.3.8
   ATP [cytosol] + H2O [cytosol] + Calcium [extracellular space] → ADP [cytosol] + Calcium [cytosol] + H+ [cytosol] + Phosphate [cytosol]
   Genes: DY202_RS10700

2. Glycerol-3-phosphate dehydrogenase (ubiquinone-8)
   Glycerol 3-phosphate + Ubiquinone-8 → Dihydroxyacetone phosphate + Ubiquinol-8  (cytosol)
   Genes: DY202_RS09150

3. Glycerol-3-phosphate dehydrogenase (menaquinone-8)
   Glycerol 3-phosphate + Menaquinone 8 → Dihydroxyacetone phosphate + Menaquinol 8  (cytosol)
   Genes: DY202_RS09150

4. Glycerol-3-phosphate dehydrogenase (demethylmenaquinone-8), EC 1.1.99.5
   2-Demethylmenaquinone 8 + Glycerol 3-phosphate → 2-Demethylmenaquinol 8 + Dihydroxyacetone phosphate  (cytosol)
   Genes: DY202_RS09150

5. NADH dehydrogenase (menaquinone-8 & 0 protons)
   H+ + Menaquinone 8 + NADH → Menaquinol 8 + NAD+  (cytosol)
   Genes: DY202_RS08945

6. NADPH Quinone Reductase (Menaquinone-8)
   H+ + Menaquinone 8 + NADPH → Menaquinol 8 + NADP+  (cytosol)
   Genes: DY202_RS08945

7. QRr
   H+ + NADPH + Ubiquinone → NADP+ + Ubiquinol  (cytosol)
   Genes: DY202_RS11050

8. Succinate dehyrdogenase
   FADH2 + Ubiquinone-8 → FAD + Ubiquinol-8  (cytosol)

9. Thioredoxin reductase (NADPH), EC 1.8.1.9
   H+ + NADPH + Oxidized thioredoxin → NADP+ + Reduced thioredoxin  (cytosol)
   Genes: trxB or DY202_RS11995 or WP_081890680.1

Genes: DY202_RS10700, DY202_RS09150, DY202_RS08945, DY202_RS11050, trxB, DY202_RS11995, WP_081890680.1

Subsystem: Oxidative Phosphorylation